Organism: Marinobacterium lacunae. Proteins placed by automatic annotation (unreviewed entries).

Member: cytochrome-c oxidase (EC 7.1.1.9). Genes: ADIMK_3260 (A0A081FW83), ADIMK_2934 (A0A081FWQ9)
  4 Fe(II)-[cytochrome c] + O2 + 8 H(+)(in) = 4 Fe(III)-[cytochrome c] + 2 H2O + 4 H(+)(out) [RHEA:11436]
Other members. Genes: ADIMK_3257 (A0A081FW80)

Pathway: oxidative phosphorylation (energy metabolism) in Marinobacterium lacunae.
